# Secondary metabolism > terpenoids > methylerythritol phosphate (MEP) pathway > 1-deoxy-D-xylulose 5-phosphate reductase (DXR)

Organism: Punica granatum
Source: MapMan bin assignment (PLAZA 5.0)

Genes assigned to this bin (1):
- PGR083G1520

Identifier: 9.1.2.3
Parent bin: Secondary metabolism > terpenoids > methylerythritol phosphate (MEP) pathway
